One subsystem of YL32 (AGStecher/OMM12-Resource), a genome-scale metabolic model of Enterocloster clostridioformis: 59 reactions and 8 genes.

reaction | equation | compartment | EC | gene rule | PMID
2,5-dioxopentanoate:NADP+ 5-oxidoreductase | H2O + NADP + 2,5-Dioxopentanoate <-> 2 H+ + 2-Oxoglutarate + NADPH | cytosol | 1.2.1.3, 1.1.1.70 | QQR03842_1 | -
Ethanol:NAD+ oxidoreductase | NAD + Ethanol <-> H+ + NADH + Acetaldehyde | cytosol | 1.1.1.1 | QQR03842_1 | -
Acetaldehyde:NAD+ oxidoreductase | H2O + NAD + Acetaldehyde -> 2 H+ + NADH + Acetate | cytosol | 1.2.1.3, 1.1.1.70 | QQR03842_1 | -
3-aminopropanal:NAD+ oxidoreductase | 2 H+ + NADH + beta-Alanine <-> H2O + NAD + 3-Aminopropanal | cytosol | 1.2.1.3, 1.1.1.70 | QQR03842_1 | -
Glycerol:NAD+ oxidoreductase | NAD + Glycerol <-> H+ + NADH + D-Glyceraldehyde | cytosol | 1.1.1.1 | QQR02659_1 or QQR02731_1 or QQR02739_1 or QQR03842_1 | -
D-Glyceraldehyde:NAD+ oxidoreductase | H2O + NAD + D-Glyceraldehyde -> 2 H+ + NADH + Glycerate | cytosol | 1.2.1.3, 1.1.1.70 | QQR03842_1 | -
4-Aminobutyraldehyde:NAD+ oxidoreductase | H2O + NADP + 4-Aminobutanal -> 2 H+ + NADPH + GABA | cytosol | 1.2.1.3, 1.1.1.70 | QQR03842_1 | -
Retinol:NAD+ oxidoreductase | NAD + Retinol <-> H+ + NADH + Retinal | cytosol | 1.1.1.1 | QQR03842_1 | -
Tryptamine:oxygen oxidoreductase(deaminating)(flavin-containing) | H2O + O2 + Tryptamine -> H2O2 + NH3 + Indoleacetaldehyde | cytosol | 1.4.3.4, 1.4.3.9 | QQQ98682_1 | -
Indole-3-acetaldehyde:NAD+ oxidoreductase | H2O + NAD + Indoleacetaldehyde <-> 2 H+ + NADH + Indoleacetate | cytosol | 1.2.1.3, 1.1.1.70 | QQR03842_1 | -
Propane-1,3-diol:NAD+ 1-oxidoreductase | H+ + NADH + Propanal <-> NAD + Optal | cytosol | 1.1.1.1 | QQQ99332_1 or QQR00277_1 or QQR02671_1 or QQR03842_1 | -
Tyramine:oxygen oxidoreductase(deaminating)(flavin-containing) | H2O + O2 + Tyramine -> H2O2 + NH3 + 4-Hydroxyphenylacetaldehyde | cytosol | 1.4.3.4, 1.4.3.9 | QQQ98682_1 | -
4-Hydroxyphenylethanol:NAD+ oxidoreductase | NAD + Tyrosol <-> H+ + NADH + 4-Hydroxyphenylacetaldehyde | cytosol | 1.1.1.1 | QQR03842_1 | -
Aminoacetone:oxygen oxidoreductase(deaminating)(flavin-containing) | H2O + O2 + Aminoacetone -> H2O2 + NH3 + 2-Oxopropanal | cytosol | 1.4.3.4, 1.4.3.9 | QQQ98682_1 | -
ALDEHYDE DEHYDROGENASE | H2O + NAD + 2-Oxopropanal -> 2 H+ + Pyruvate + NADH | cytosol | 1.2.1.3, 1.1.1.70 | QQR03842_1 | -
4-[(1R)-2-Amino-1-hydroxyethyl]-1,2-benzenediol:oxygen oxidoreductase(deaminating)(flavin-containing) | H2O + O2 + Arterenol -> H2O2 + NH3 + 3,4-Dihydroxymandelaldehyde | cytosol | 1.4.3.4, 1.4.3.9 | QQQ98682_1 | -
3,4-Dihydroxyphenylethyleneglycol:NAD+ oxidoreductase | NAD + 3,4-Dihydroxyphenylethyleneglycol <-> H+ + NADH + 3,4-Dihydroxymandelaldehyde | cytosol | 1.1.1.1 | QQR03842_1 | -
3,4-Dihydroxymandelaldehyde:NAD+ oxidoreductase | H2O + NAD + 3,4-Dihydroxymandelaldehyde <-> 2 H+ + NADH + Dihydroxymandelic acid | cytosol | 1.2.1.3, 1.1.1.70 | QQR03842_1 | -
4-aminobutanal:NAD+ 1-oxidoreductase | H2O + NAD + 4-Aminobutanal -> 2 H+ + NADH + GABA | cytosol | 1.2.1.3, 1.1.1.70 | QQR03842_1 | -
Phenylethylalcohol:NAD+ oxidoreductase | NAD + 2-phenylethanol <-> H+ + NADH + alpha-Tolualdehyde | cytosol | 1.1.1.1 | QQR03842_1 | -
Phenethylamine:oxygen oxidoreductase (deaminating) | H2O + O2 + Phenethylamine -> H2O2 + NH3 + alpha-Tolualdehyde | cytosol | 1.4.3.4, 1.4.3.9 | QQQ98682_1 | -
5-Hydroxytryptamine:oxygen oxidoreductase(deaminating)(flavin-containing) | H2O + O2 + Serotonin -> H2O2 + NH3 + 5-Hydroxyindoleacetaldehyde | cytosol | 1.4.3.4, 1.4.3.9 | QQQ98682_1 | -
5-Hydroxyindoleacetaldehyde:NAD+ oxidoreductase | H2O + NAD + 5-Hydroxyindoleacetaldehyde <-> 2 H+ + NADH + 5-Hydroxyindoleacetate | cytosol | 1.2.1.3, 1.1.1.70 | QQR03842_1 | -
4-[(1R)-1-Hydroxy-2-(methylamino)ethyl]-1,2-benzenediol:oxygen oxidoreductase(deaminating)(flavin-containing) | H2O + O2 + L-Adrenaline -> H2O2 + Methanamine + 3,4-Dihydroxymandelaldehyde | cytosol | 1.4.3.4, 1.4.3.9 | QQQ98682_1 | -
2-Propyn-1-al:NAD+ oxidoreductase | H2O + NAD + 2-Propyn-1-al <-> 2 H+ + NADH + Propynoate | cytosol | 1.2.1.3, 1.1.1.70 | QQR03842_1 | -
D-Glucuronolactone:NAD+ oxidoreductase | 2 H2O + NAD + Glucurone -> 3 H+ + NADH + D-Glucarate | cytosol | 1.2.1.3, 1.1.1.70 | QQR03842_1 | -
4-Trimethylammoniobutanal:NAD+ 1-oxidoreductase | H2O + NAD + 4-Trimethylammoniobutanal <-> 2 H+ + NADH + gamma-butyrobetaine | cytosol | 1.2.1.3, 1.1.1.70 | QQR03842_1 | -
(S)-Methylmalonate semialdehyde:NAD+ oxidoreductase | H2O + NAD + 3-Oxo-2-methylpropanoate <-> 2 H+ + NADH + Methylmalonate | cytosol | 1.2.1.3, 1.1.1.70 | QQR03842_1 | -
N-Acetylputrescine:oxygen oxidoreductase(deaminating)(flavin-containing) | H2O + O2 + N-Acetylputrescine -> H2O2 + NH3 + N4-Acetylaminobutanal | cytosol | 1.4.3.4, 1.4.3.9 | QQQ98682_1 | -
N4-Acetylaminobutanal:NAD+ oxidoreductase | H2O + NAD + N4-Acetylaminobutanal <-> 2 H+ + NADH + 4-Acetamidobutanoate | cytosol | 1.2.1.3, 1.1.1.70 | QQR03842_1 | -
Imidazole acetaldehyde:NAD+ oxidoreductase | H2O + NAD + Imidazole acetaldehyde <-> 2 H+ + NADH + 4-Imidazoleacetate | cytosol | 1.2.1.3, 1.1.1.70 | QQR03842_1 | -
4-(2-Aminoethyl)-1,2-benzenediol:oxygen oxidoreductase(deaminating)(flavin-containing) | H2O + O2 + Dopamine -> H2O2 + NH3 + Protocatechuatealdehyde | cytosol | 1.4.3.4, 1.4.3.9 | QQQ98682_1 | -
3,4-Dihydroxyphenylacetaldehyde:NAD+ oxidoreductase | H2O + NAD + Protocatechuatealdehyde <-> 2 H+ + NADH + Homoprotocatechuate | cytosol | 1.2.1.3, 1.1.1.70 | QQR03842_1 | -
N-Methylhistamine:oxygen oxidoreductase (deaminating) (copper-containing) | H2O + O2 + 3-Methylhistamine -> H2O2 + NH3 + Methylimidazoleacetaldehyde | cytosol | 1.4.3.4, 1.4.3.9 | QQQ98682_1 | -
rxn03282 | NAD + 5beta-Cholestane-3alpha,7alpha,26-triol <-> H+ + NADH + 3alpha,7alpha-Dihydroxy-5beta-cholestan-26-al | cytosol | 1.1.1.1 | QQR03842_1 | -
3alpha,7alpha-Dihydroxy-5beta-cholestan-26-al:NAD+ oxidoreductase | H2O + NAD + 3alpha,7alpha-Dihydroxy-5beta-cholestan-26-al <-> 2 H+ + NADH + 3alpha,7alpha-Dihydroxy-5beta-cholestanate | cytosol | 1.2.1.3, 1.1.1.70 | QQR03842_1 | -
3-Methoxytyramine:oxygen oxidoreductase (deaminating) (copper-containing) | H2O + O2 + 3-Methoxytyramine -> H2O2 + NH3 + 3-Methoxy-4-hydroxyphenylacetaldehyde | cytosol | 1.4.3.4, 1.4.3.9 | QQQ98682_1 | -
L-Normetanephrine:oxygen oxidoreductase (deaminating) (copper-containing) | H2O + O2 + L-Normetanephrine -> H2O2 + NH3 + 3-Methoxy-4-hydroxyphenylglycolaldehyde | cytosol | 1.4.3.4, 1.4.3.9 | QQQ98682_1 | -
3-Methoxy-4-hydroxyphenylglycolaldehyde:NAD+ oxidoreductase | H2O + NAD + 3-Methoxy-4-hydroxyphenylglycolaldehyde <-> 2 H+ + NADH + Vanillylmandelic acid | cytosol | 1.2.1.3, 1.1.1.70 | QQR03842_1 | -
L-Metanephrine:oxygen oxidoreductase (deaminating) (flavin-containing) | H2O + O2 + L-Metanephrine -> H2O2 + Methanamine + 3-Methoxy-4-hydroxyphenylglycolaldehyde | cytosol | 1.4.3.4, 1.4.3.9 | QQQ98682_1 | -
3-Hydroxykynurenamine:oxygen oxidoreductase(deaminating)(flavin-containing) | O2 + 3-Hydroxykynurenamine -> H2O2 + NH3 + Quinoline-4,8-diol | cytosol | 1.4.3.4, 1.4.3.9 | QQQ98682_1 | -
5-Hydroxykynurenamine:oxygen oxidoreductase(deaminating)(flavin-containing) | O2 + 5-Hydroxykynurenamine -> H2O2 + NH3 + Quinoline-4,6-diol | cytosol | 1.4.3.4, 1.4.3.9 | QQQ98682_1 | -
Chloroacetaldehyde:NAD+ oxidoreductase | H2O + NAD + 2-Chloroethanal <-> 2 H+ + NADH + Chloroacetic acid | cytosol | 1.2.1.3, 1.1.1.70 | QQR03842_1 | -
3-Methylbutanol:NAD(P) oxidoreductase | NAD + Isoamyl alcohol <-> H+ + NADH + 3-Methylbutanal | cytosol | 1.1.1.1 | QQR03842_1 | -
Aldehyde:NAD+ oxidoreductase | H2O + NAD + Perillaldehyde <-> 2 H+ + NADH + Perillic acid | cytosol | 1.2.1.3, 1.1.1.70 | QQR03842_1 | -
1-hydroxymethylnaphthalene:NAD+ oxidoreductase | NAD + 1-Naphthalenemethanol <-> H+ + NADH + 1-Naphthaldehyde | cytosol | 1.1.1.1 | QQR03842_1 | -
(2-naphthyl)methanol:NAD+ oxidoreductase | NAD + (2-Naphthyl)methanol <-> H+ + NADH + 2-Naphthaldehyde | cytosol | 1.1.1.1 | QQR03842_1 | -
Trichloroethanol:NAD+ oxidoreductase | H+ + NADH + Chloral hydrate -> H2O + NAD + Trichloroethanol | cytosol | 1.1.1.1 | QQR03842_1 | -
1-octanal dehydrogenase (NAD+) | H2O + NAD + octanal <-> 2 H+ + NADH + octanoate | cytosol | 1.2.1.3, 1.1.1.70 | QQR03842_1 | -
fatty aldehyde dehydrogenase | H2O + NAD + 1-Octanal <-> 2 H+ + NADH + octanoate | cytosol | 1.2.1.3, 1.1.1.70 | QQR03842_1 | -
alcophosphamide:NAD+ oxidoreductase | H+ + NADH + Aldophosphamide <-> NAD + Alcophosphamide | cytosol | 1.1.1.1 | QQR03842_1 | -
2-phenyl-1,3-propanediol monocarbamate:NAD+ oxidoreductase | NAD + 2-Phenyl-1,3-propanediol monocarbamate <-> H+ + NADH + 3-Carbamoyl-2-phenylpropionaldehyde | cytosol | 1.1.1.1 | QQR03842_1 | -
4-hydroxy-5-phenyltetrahydro-1,3-oxazin-2-one:NAD+ oxidoreductase | NAD + 4-Hydroxy-5-phenyltetrahydro-1,3-oxazin-2-one <-> H+ + NADH + 5-Phenyl-1,3-oxazinane-2,4-dione | cytosol | 1.1.1.1 | QQR03842_1 | -
didemethylcitalopram:oxygen oxidoreductase(deaminating)(flavin-containing) | H2O + O2 + Didemethylcitalopram -> H2O2 + NH3 + Citalopram aldehyde | cytosol | 1.4.3.4, 1.4.3.9 | QQQ98682_1 | -
Citalopram:oxygen oxidoreductase(deaminating)(flavin-containing) | H2O + O2 + Citalopram -> H2O2 + Citalopram aldehyde + (CH3)2NH | cytosol | 1.4.3.4, 1.4.3.9 | QQQ98682_1 | -
Demethylcitalopram:oxygen oxidoreductase(deaminating)(flavin-containing) | H2O + O2 + Demethylcitalopram -> H2O2 + Methanamine + Citalopram aldehyde | cytosol | 1.4.3.4, 1.4.3.9 | QQQ98682_1 | -
trans-3-Chloro-2-propene-1-ol:NAD+ oxidoreductase | NAD + trans-3-Chloro-2-propene-1-ol <-> H+ + NADH + 3-Chloroallyl aldehyde | cytosol | 1.1.1.1 | QQR03842_1 | -
cis-3-Chloro-2-propene-1-ol:NAD+ oxidoreductase | NAD + cis-3-Chloro-2-propene-1-ol <-> H+ + NADH + cis-3-Chloroallyl aldehyde | cytosol | 1.1.1.1 | QQR03842_1 | -
3-Butyn-1-al:NAD+ oxidoreductase | H2O + NAD + 3-Butyn-1-al <-> 2 H+ + NADH + 3-Butynoate | cytosol | 1.2.1.3, 1.1.1.70 | QQR03842_1 | -

Genes: QQR03842_1, QQR02659_1, QQR02731_1, QQR02739_1, QQQ98682_1, QQQ99332_1, QQR00277_1, QQR02671_1

Subsystem: noradrenaline and adrenaline degradation